Pathway: Ribosome biogenesis in eukaryotes - Prodigiosinella aquatilis
KEGG pathway prod03008
Organism: Prodigiosinella aquatilis (Prokaryotes > Bacteria > Enterobacteria > Prodigiosinella)
Derived from the reference map by orthology, which does not show that the pathway is active here.
Class: Genetic Information Processing > Translation

## Genes
  rnc (PCO85_16715): ribonuclease III [K03685; EC 3.1.26.3]
  orn (PCO85_20285): oligoribonuclease [K13288; EC 3.1.-.-]
